Pathway: Pantothenate and CoA biosynthesis - Moritella viscosa
KEGG pathway mvs00770
Organism: Moritella viscosa (Prokaryotes > Bacteria > other Gammaproteobacteria > Moritella)
Projected from a reference pathway through KEGG orthologs, so not all of it need apply to this organism.
Class: Metabolism > Metabolism of cofactors and vitamins

Pantothenate biosynthesis, valine/L-aspartate => pantothenate (module M00119, complete in this genome)
(1) L-Valine <=> 3-Methyl-2-oxobutanoic acid. L-Valine + 2-Oxoglutarate <=> 3-Methyl-2-oxobutanoic acid + L-Glutamate (R01214, EC 2.6.1.42). Catalysed by branched-chain amino acid aminotransferase: ilvE (MVIS_4372).
(2) 3-Methyl-2-oxobutanoic acid => 2-Dehydropantoate. 5,10-Methylenetetrahydrofolate + 3-Methyl-2-oxobutanoic acid + H2O <=> Tetrahydrofolate + 2-Dehydropantoate (R01226, EC 2.1.2.11). Catalysed by 3-methyl-2-oxobutanoate hydroxymethyltransferase: panB (MVIS_3591).
(3) 2-Dehydropantoate <=> (R)-Pantoate. (R)-Pantoate + NADP+ <=> 2-Dehydropantoate + NADPH + H+ (R02472, EC 1.1.1.169). Catalysed by 2-dehydropantoate 2-reductase: panE (MVIS_0593).
(4) New starting compound: L-Aspartate => beta-Alanine. L-Aspartate <=> beta-Alanine + CO2 (R00489, EC 4.1.1.11). Catalysed by aspartate 1-decarboxylase: panD (MVIS_3593).
(5) (R)-Pantoate + beta-Alanine => Pantothenate. ATP + (R)-Pantoate + beta-Alanine <=> AMP + Diphosphate + Pantothenate (R02473, EC 6.3.2.1). Catalysed by pantoate--beta-alanine ligase: panC (MVIS_3592).

Coenzyme A biosynthesis, pantothenate => CoA (module M00120, complete in this genome)
(1) Pantothenate => D-4'-Phosphopantothenate. ATP + Pantothenate <=> ADP + D-4'-Phosphopantothenate (R03018, EC 2.7.1.33). Catalysed by type I pantothenate kinase: coaA (MVIS_4206).
(2) D-4'-Phosphopantothenate => (R)-4'-Phosphopantothenoyl-L-cysteine. CTP + D-4'-Phosphopantothenate + L-Cysteine <=> CMP + Diphosphate + (R)-4'-Phosphopantothenoyl-L-cysteine (R04231, EC 6.3.2.5). Catalysed by phosphopantothenoylcysteine decarboxylase / phosphopantothenate---cysteine ligase: coaBC (MVIS_0140).
(3) (R)-4'-Phosphopantothenoyl-L-cysteine => Pantetheine 4'-phosphate. (R)-4'-Phosphopantothenoyl-L-cysteine <=> Pantetheine 4'-phosphate + CO2 (R03269, EC 4.1.1.36). Catalysed by phosphopantothenoylcysteine decarboxylase / phosphopantothenate---cysteine ligase: coaBC.
(4) Pantetheine 4'-phosphate <=> Dephospho-CoA. ATP + Pantetheine 4'-phosphate <=> Diphosphate + Dephospho-CoA (R03035, EC 2.7.7.3). Catalysed by pantetheine-phosphate adenylyltransferase: MVIS_0146.
(5) Dephospho-CoA => CoA. ATP + Dephospho-CoA <=> ADP + CoA (R00130, EC 2.7.1.24). Catalysed by dephospho-CoA kinase: coaE (MVIS_4174).

Further reactions
  Pantetheine 4'-phosphate <=> Dephospho-CoA. Dephospho-CoA + H2O <=> Pantetheine 4'-phosphate + AMP (R03036, EC 3.6.1.9). Catalysed by nucleoside triphosphate diphosphatase: mazG (MVIS_0434).
  CoA + Apo-[acyl-carrier protein] => Acyl-carrier protein + Adenosine 3',5'-bisphosphate. CoA + Apo-[acyl-carrier protein] <=> Adenosine 3',5'-bisphosphate + Acyl-carrier protein (R01625, EC 2.7.8.-). Catalysed by 4'-phosphopantetheinyl transferase: MVIS_2480, MVIS_3405.
  Pyruvate => (S)-2-Acetolactate. (S)-2-Acetolactate + CO2 <=> 2 Pyruvate (R00226, EC 2.2.1.6). Catalysed by acetolactate synthase I/II/III large subunit: ilvI (MVIS_0562), ilvG (MVIS_4374); acetolactate synthase I/III small subunit: ilvH (MVIS_0563); acetolactate synthase II small subunit: ilvM (MVIS_4373).
  (S)-2-Acetolactate => (R)-2,3-Dihydroxy-3-methylbutanoate. (R)-2,3-Dihydroxy-3-methylbutanoate + NADP+ <=> (S)-2-Acetolactate + NADPH + H+ (R04439, EC 1.1.1.86). Catalysed by ketol-acid reductoisomerase: ilvC (MVIS_4359).
  (R)-2,3-Dihydroxy-3-methylbutanoate => 3-Methyl-2-oxobutanoic acid. (R)-2,3-Dihydroxy-3-methylbutanoate <=> 3-Methyl-2-oxobutanoic acid + H2O (R04441, EC 4.2.1.9). Catalysed by dihydroxy-acid dehydratase: ilvD (MVIS_4371).
  Pantetheine => Pantetheine 4'-phosphate. ATP + Pantetheine <=> ADP + Pantetheine 4'-phosphate (R02971, EC 2.7.1.33). Catalysed by type I pantothenate kinase: coaA.
  N-((R)-Pantothenoyl)-L-cysteine => (R)-4'-Phosphopantothenoyl-L-cysteine. ATP + N-((R)-Pantothenoyl)-L-cysteine <=> ADP + (R)-4'-Phosphopantothenoyl-L-cysteine (R04391, EC 2.7.1.33). Catalysed by type I pantothenate kinase: coaA.

Modules complete in this genome
  Valine/isoleucine biosynthesis, pyruvate => valine / 2-oxobutanoate => isoleucine (M00019)
  Pantothenate biosynthesis, valine/L-aspartate => pantothenate (M00119)
  Coenzyme A biosynthesis, pantothenate => CoA (M00120)
